Other Amino Acid Metabolism in Spongiibacter tropicus DSM 19543
Subsystem of EMBL GEMs Spongiibacter tropicus DSM 19543, a genome-scale metabolic model of Spongiibacter tropicus DSM 19543. It holds 3 reactions and 7 genes.
The model file names no subsystems; reactions are grouped by the subsystem or pathway that their identifiers have in BiGG, VMH, KEGG or MetaCyc, so a group may be only a fragment of its pathway.

reaction | equation | compartment | EC | gene rule | PMID
CHOLD: Choline dehydrogenase | Choline + Nicotinamide adenine dinucleotide → Betaine aldehyde + H+ + Nicotinamide adenine dinucleotide - reduced | cytosol | 1.1.1.1 | G411_RS0114910 [WP_022960018_1] or G411_RS0106600 [WP_028968214_1] or WP_084495451.1 | -
DALAOX: D amino acid oxidase | D-Alanine + H2O + O2 → Hydrogen peroxide + Ammonium + Pyruvate | cytosol | 1.4.3.3 | WP_084495378.1 | -
GTMLT: G glutamyltransferase | L-Alanine + Reduced glutathione → Cys-Gly + 5 L Glutamyl L alanine | cytosol | 2.3.2.2 | G411_RS0105615 [WP_022958198_1] or (ggt [WP_022959093_1] and G411_RS0116170 [WP_022960253_1]) | -